472338 targets
Arabidopsis lyrata, PlantRegMap

Method: promoter motif matches that lie in conserved elements or pass the FunTFBS conservation filter

Targets with a functional binding site (FunTFBS) (20):
483235, 481782, 474417, 935473, 943733, 353623, 476039, 487268, 486129, 470110, 477443, 491962, 496475, 894572, 342636, 493344, 325322, 898746, 475075, 353756

Targets with a motif in a conserved element (80):
488018, 935081, 478773, 494273, 338977, 358820, 478183, 484718, 488115, 333224, 926773, 890389, 951011, 951425, 918772, 488772, 472771, 937462, 933364, 944223, 485207, 482740, 923597, 318837, 490856,
937784, 479351, 901295, 935163, 490265, 474056, 481093, 493698, 490693, 476439, 470566, 481412, 925019, 496397, 481300, 491023, 489162, 951486, 950843, 470353, 891312, 317389, 493894, 922860, 475230,
488387, 926115, 345735, 354934, 470335, 946761, 489503, 487907, 898576, 476123, 482401, 330887, 928624, 929898, 930655, 488744, 475391, 924310, 951496, 478858, 473892, 905110, 492376, 337810, 487906,
927012, 910061, 931491, 931800, 888447
